Porphyrin metabolism - Psychrobacter cryohalolentis
KEGG pathway pcr00860
Organism: Psychrobacter cryohalolentis (Prokaryotes > Bacteria > other Gammaproteobacteria > Psychrobacter)
Derived from the reference map by orthology, which does not show that the pathway is active here.
Class: Metabolism > Metabolism of cofactors and vitamins

Heme biosynthesis, plants and bacteria, glutamate => heme (module M00121, complete in this genome):
Step 1: L-Glutamate => L-Glutamyl-tRNA(Glu). tRNA(Glu) + L-Glutamate + ATP <=> L-Glutamyl-tRNA(Glu) + Diphosphate + AMP (R05578, EC 6.1.1.17). Catalysed by glutamyl-tRNA synthetase: Pcryo_2381.
Step 2: L-Glutamyl-tRNA(Glu) => (S)-4-Amino-5-oxopentanoate. L-Glutamyl-tRNA(Glu) + NADPH + H+ <=> (S)-4-Amino-5-oxopentanoate + tRNA(Glu) + NADP+ (R04109, EC 1.2.1.70). Catalysed by glutamyl-tRNA reductase: Pcryo_0189.
Step 3: (S)-4-Amino-5-oxopentanoate => 5-Aminolevulinate. 5-Aminolevulinate <=> (S)-4-Amino-5-oxopentanoate (R02272, EC 5.4.3.8). Catalysed by glutamate-1-semialdehyde 2,1-aminomutase: Pcryo_0171.
Step 4: 5-Aminolevulinate => Porphobilinogen. 2 5-Aminolevulinate <=> Porphobilinogen + 2 H2O (R00036, EC 4.2.1.24). Catalysed by porphobilinogen synthase: Pcryo_1760.
Step 5: Porphobilinogen => Hydroxymethylbilane. 4 Porphobilinogen + H2O <=> Hydroxymethylbilane + 4 Ammonia (R00084, EC 2.5.1.61). Catalysed by hydroxymethylbilane synthase: Pcryo_0098.
Step 6: Hydroxymethylbilane => Uroporphyrinogen III. Hydroxymethylbilane <=> Uroporphyrinogen III + H2O (R03165, EC 4.2.1.75). Catalysed by uroporphyrinogen-III synthase: Pcryo_0099.
Step 7: Uroporphyrinogen III => Coproporphyrinogen III. Uroporphyrinogen III <=> Coproporphyrinogen III + 4 CO2 (R03197, EC 4.1.1.37). Catalysed by uroporphyrinogen decarboxylase: Pcryo_1681.
Step 8: Coproporphyrinogen III => Protoporphyrinogen IX. Coproporphyrinogen III + Oxygen <=> Protoporphyrinogen IX + 2 CO2 + 2 H2O (R03220, EC 1.3.3.3). Catalysed by coproporphyrinogen III oxidase: Pcryo_0243. Alternatively: Coproporphyrinogen III + 2 S-Adenosyl-L-methionine <=> Protoporphyrinogen IX + 2 CO2 + 2 L-Methionine + 2 5'-Deoxyadenosine (R06895, EC 1.3.98.3). Catalysed by oxygen-independent coproporphyrinogen III oxidase: Pcryo_2449.
Step 9: Protoporphyrinogen IX => Protoporphyrin. Protoporphyrinogen IX + 3 Acceptor <=> Protoporphyrin + 3 Reduced acceptor (R12605, EC 1.3.99.-). Catalysed by protoporphyrinogen IX oxidase: Pcryo_2151.
Step 10: Protoporphyrin => Heme. Protoporphyrin + Fe2+ <=> Heme + 2 H+ (R00310, EC 4.98.1.1). Catalysed by protoporphyrin/coproporphyrin ferrochelatase: Pcryo_0415.

Siroheme biosynthesis, glutamyl-tRNA => siroheme (module M00846, complete in this genome):
Step 1: L-Glutamyl-tRNA(Glu) => (S)-4-Amino-5-oxopentanoate. Reaction R04109 (Pcryo_0189), as in step 2 of module M00121.
Step 2: (S)-4-Amino-5-oxopentanoate => 5-Aminolevulinate. Reaction R02272 (Pcryo_0171), as in step 3 of module M00121.
Step 3: 5-Aminolevulinate => Porphobilinogen. Reaction R00036 (Pcryo_1760), as in step 4 of module M00121.
Step 4: Porphobilinogen => Hydroxymethylbilane. Reaction R00084 (Pcryo_0098), as in step 5 of module M00121.
Step 5: Hydroxymethylbilane => Uroporphyrinogen III. Reaction R03165 (Pcryo_0099), as in step 6 of module M00121.
Step 6: Uroporphyrinogen III => Precorrin 2. 2 S-Adenosyl-L-methionine + Uroporphyrinogen III <=> 2 S-Adenosyl-L-homocysteine + Precorrin 2 (R03194, EC 2.1.1.107). Catalysed by uroporphyrin-III C-methyltransferase / precorrin-2 dehydrogenase / sirohydrochlorin ferrochelatase: Pcryo_1397; uroporphyrin-III C-methyltransferase: Pcryo_1324.
Step 7: Precorrin 2 => Sirohydrochlorin. Precorrin 2 + NAD+ <=> Sirohydrochlorin + NADH + H+ (R03947, EC 1.3.1.76). Catalysed by uroporphyrin-III C-methyltransferase / precorrin-2 dehydrogenase / sirohydrochlorin ferrochelatase: Pcryo_1397.
Step 8: Sirohydrochlorin => Siroheme. Siroheme + 2 H+ <=> Fe2+ + Sirohydrochlorin (R02864, EC 4.99.1.4). Catalysed by uroporphyrin-III C-methyltransferase / precorrin-2 dehydrogenase / sirohydrochlorin ferrochelatase: Pcryo_1397.

Further reactions:
  Cob(II)yrinate a,c diamide => Adenosyl cobyrinate a,c diamide. 2 ATP + 2 Cob(II)yrinate a,c diamide + [Reduced NADPH---hemoprotein reductase] <=> 2 Triphosphate + 2 Adenosyl cobyrinate a,c diamide + [Oxidized NADPH---hemoprotein reductase] (R12184, EC 2.5.1.17). Catalysed by cob(I)alamin adenosyltransferase: Pcryo_1002.
  Dimethylbenzimidazole => N1-(5-Phospho-alpha-D-ribosyl)-5,6-dimethylbenzimidazole. Nicotinate D-ribonucleotide + Dimethylbenzimidazole <=> Nicotinate + N1-(5-Phospho-alpha-D-ribosyl)-5,6-dimethylbenzimidazole + H+ (R04148, EC 2.4.2.21). Catalysed by nicotinate-nucleotide--dimethylbenzimidazole phosphoribosyltransferase: Pcryo_1026.
  N1-(5-Phospho-alpha-D-ribosyl)-5,6-dimethylbenzimidazole => alpha-Ribazole. N1-(5-Phospho-alpha-D-ribosyl)-5,6-dimethylbenzimidazole + H2O <=> alpha-Ribazole + Orthophosphate (R04594, EC 3.1.3.73). Catalysed by alpha-ribazole phosphatase: Pcryo_1028.
  Adenosine-GDP-cobinamide + alpha-Ribazole => Cobamide coenzyme. Cobamide coenzyme + GMP <=> Adenosine-GDP-cobinamide + alpha-Ribazole (R05223, EC 2.7.8.26). Catalysed by adenosylcobinamide-GDP ribazoletransferase: Pcryo_1027.
  Coproporphyrin III => Fe-coproporphyrin III. Fe-coproporphyrin III + 2 H+ <=> Coproporphyrin III + Fe2+ (R11329, EC 4.99.1.9). Catalysed by protoporphyrin/coproporphyrin ferrochelatase: Pcryo_0415.
  Cob(I)yrinate a,c diamide => Adenosyl cobyrinate a,c diamide. Cob(I)yrinate a,c diamide + ATP <=> Adenosyl cobyrinate a,c diamide + Triphosphate (R05220, EC 2.5.1.17). Catalysed by cob(I)alamin adenosyltransferase: Pcryo_1002.
  Uroporphyrinogen I => Coproporphyrinogen I. Uroporphyrinogen I <=> Coproporphyrinogen I + 4 CO2 (R04972, EC 4.1.1.37). Catalysed by uroporphyrinogen decarboxylase: Pcryo_1681.
  Fe2+ => Fe3+. Oxygen + 4 Fe2+ + 4 H+ <=> 4 Fe3+ + 2 H2O (R00078, EC 1.16.3.1). Catalysed by bacterioferritin: Pcryo_1383, Pcryo_1384.
  Cob(I)alamin => Cobamide coenzyme. ATP + Cob(I)alamin <=> Triphosphate + Cobamide coenzyme (R01492, EC 2.5.1.17). Catalysed by cob(I)alamin adenosyltransferase: Pcryo_1002.
  Cobinamide => Adenosyl cobinamide. ATP + Cobinamide <=> Triphosphate + Adenosyl cobinamide (R07268, EC 2.5.1.17). Catalysed by cob(I)alamin adenosyltransferase: Pcryo_1002.

Modules complete in this genome:
  Heme biosynthesis, plants and bacteria, glutamate => heme (M00121)
  Siroheme biosynthesis, glutamyl-tRNA => siroheme (M00846)
